MapMan bin: Protein biosynthesis > organelle machinery > plastidial ribosome > large ribosomal subunit proteome > component psRPL34
Species: Tripterygium wilfordii
Database: MapMan bin assignment (PLAZA 5.0)
Identifier: 17.7.2.1.29
Parent bin: Protein biosynthesis > organelle machinery > plastidial ribosome > large ribosomal subunit proteome

Genes assigned to this bin (1):
- TWI38G2142
